Alzheimer disease - Eulemur rufifrons (Bennett's brown lemur)
KEGG pathway eruf05010
Organism: Eulemur rufifrons (Bennett's brown lemur) (Eukaryotes > Animals > Mammals > Primates)
Projected from a reference pathway through KEGG orthologs, so not all of it need apply to this organism.
Only part of this genome's gene assignments is listed here.
Class: Human Diseases > Neurodegenerative disease

Interactions and regulation (reference wiring, genes placed by orthology):
  Key: -> activation, -| inhibition, => induced expression, =| repressed expression, --- binding, -+- dissociation, ..> indirect effect, -/- lost interaction, ... state change.
  MAPT -| NDUFV1 group (NDUFV1, NDUFV2, NDUFV3, NDUFA2, NDUFA3, NDUFA5, NDUFA6, NDUFA8, NDUFA9, NDUFA10, NDUFAB1, NDUFA12, NDUFA13, NDUFB1, NDUFB2, NDUFB3, NDUFB5, NDUFB7, NDUFB8, NDUFB9, NDUFB10, NDUFB11, NDUFS1, NDUFS2, NDUFS3, NDUFS4, NDUFS5, NDUFS6, NDUFS8, NDUFC1, NDUFC2, 138391321 [NDUFAB1], 138400334 [NDUFB7], 138375271 [NDUFS5])
  Manganese(2+) -| SDHA group (SDHA, SDHB, SDHC, SDHD, 138398071 [SDHC])
  RTN3/RTN4 -| BACE1/BACE2
  Hg -| MME
  the complex of APOE + LPL -> LRP1
  Amyloid beta protein 40/Amyloid beta protein 42 -> PPID
  Amyloid beta protein 40/Amyloid beta protein 42 -| COX4I1 group (COX4I1, COX4I2, COX5A, COX5B, COX6A2, COX6A1, COX6B1, COX6B2, COX6C, COX7A1, COX7A2, COX7A2L, COX7B, COX7C, COX8C, 138396955 [COX5B]); HSD17B10
  PPID -> VDAC1 group (VDAC1, VDAC2, VDAC3, SLC25A6, SLC25A5, SLC25A4, SLC25A31, PPIF)
  PPP3CB group (PPP3CB, PPP3CC, PPP3CA, PPP3R2, PPP3R1) -> BAD (dephosphorylation)
  APAF1 -> CASP9
  CASP9 -> CASP3
  Amyloid beta protein 40/Amyloid beta protein 42 -> FAS/TNFRSF1A; CHRM1 group (CHRM1, CHRM3, CHRM5, GRM5); AGER; GRIN1/GRIN2A/GRIN2D; CACNA1C group (CACNA1C, CACNA1D, CACNA1F, CACNA1S); 138381522 [CHRNA7]
  Amyloid beta protein 40/Amyloid beta protein 42 -> DKK2/DKK1/DKK4 (indirect effect)
  CHRM1 group -> GNAQ
  GNAQ -> PLCB2 group (PLCB2, PLCB3, PLCB1, PLCB4)
  PLCB2 group -> D-myo-Inositol 1,4,5-trisphosphate
  D-myo-Inositol 1,4,5-trisphosphate -> ITPR1/ITPR2
  FAS/TNFRSF1A -> FADD
  FADD -> CASP8
  CASP8 -> BID; CASP3
  DKK2/DKK1/DKK4 -| WNT1 group (WNT1, WNT2, WNT2B, WNT4, WNT5A, WNT5B, WNT6, WNT7A, WNT7B, WNT10A, WNT10B, WNT11, WNT16)
  WNT1 group -> the complex of LRP5/LRP6 + FZD1 group (FZD1, FZD7, FZD2, FZD3, FZD4, FZD8, FZD5, FZD6, FZD9, FZD10)
  the complex of LRP5/LRP6 + FZD1 group -> DVL1/DVL3/DVL2
  DVL1/DVL3/DVL2 -| GSK3B
  GSK3B -> MAPT (phosphorylation)
  GSK3B -| CTNNB1 (phosphorylation)
  MAPT -| 138401504 [TUBA]; 138399114 [TUBB]
  AGER -> NOX1/CYBB/NOX4; HRAS/KRAS/NRAS
  HRAS/KRAS/NRAS -> ARAF/BRAF/RAF1
  ARAF/BRAF/RAF1 -> MAP2K1/MAP2K2 (phosphorylation)
  MAP2K1/MAP2K2 -> MAPK3/MAPK1 (phosphorylation)
  NOX1/CYBB/NOX4 -> Superoxide
  Superoxide -> RELA/NFKB1
  RELA/NFKB1 => NOS2; PTGS2; TNF; IL6; IL1B; CSF1
  Calcium cation -> PPP3CB group; NOS1; CAPN1/138393376 [CAPN2]
  Calcium cation -> MAPK3/MAPK1 (indirect effect)
  MAPK3/MAPK1 -> CASP3
  PPP3CB group -> GSK3B
  GSK3B -> ARAF/BRAF/RAF1; MAP2K1/MAP2K2 (phosphorylation)
  NOS1 -> Nitric oxide
  CAPN1/138393376 [CAPN2] -> CDK5R1
  PSEN1/PSEN2 -> RYR3; ITPR1/ITPR2
  PSEN1/PSEN2 -| EIF2AK3; ERN1
  PSEN1/PSEN2 -| ATF6 (indirect effect)
  EIF2AK3 -> EIF2S1
  EIF2S1 -> ATF4/138376966 [ATF4]
  ATF4/138376966 [ATF4] => DDIT3
  ERN1 -> XBP1
  ERN1 --- TRAF2
  TRAF2 -> MAP3K5
  MAP3K5 -> MAP2K7 (phosphorylation)
  MAP2K7 -> MAPK8/MAPK9/MAPK10 (phosphorylation)
  ATF6 => XBP1; DDIT3
  Amyloid beta protein 40/Amyloid beta protein 42 -| the complex of PSMA6 group (PSMA6, PSMA2, PSMA4, PSMA8, PSMA7, PSMA5, PSMA1, PSMA3, PSMB6, PSMB7, PSMB3, PSMB2, PSMB5, PSMB1, PSMB4) + PSMC2 group (PSMC2, PSMC1, PSMC6, PSMC3, PSMD2, PSMD1, PSMD3, PSMD12, PSMD11, PSMD6, PSMD7, PSMD13, PSMD4, PSMD14, PSMD8, ADRM1, SEM1)
  138383871 [CASP12] -> CASP3
  Zinc cation -> GSK3B
  Amyloid beta protein 40/Amyloid beta protein 42 -> MAP3K5
  Fe2+ -> CDK5
  CDK5 -> GSK3B
  CDK5 -> MAPT (phosphorylation)
  CDK5R1 -> MAPT (phosphorylation)
  CASP3 -> MAPT
  CASP7 -> MAPT
  PSEN1 -> GSK3B
  GSK3B -| KIF5C group (KIF5C, KIF5B, KIF5A, KLC3, KLC2, KLC4, KLC1) (phosphorylation)
  [Protein]-N(epsilon)-(carboxymethyl)lysine/[Protein]-N(epsilon)-(carboxyethyl)lysine/[Protein]-pyrraline -> AGER
  TNF -> TNFRSF1A
  INS -> INSR
  INSR -> IRS1 group (IRS1, IRS2, IRS4, 138394606 [IRS3]) (phosphorylation)
  IRS1 group -> PIK3CA group (PIK3CA, PIK3CB, PIK3CD, PIK3R2, PIK3R1, 138390622 [PIK3R1_2_3])
  PIK3CA group -> Phosphatidylinositol-3,4,5-trisphosphate
  Phosphatidylinositol-3,4,5-trisphosphate -> AKT2/AKT3/AKT1
  EIF2AK2 -| IRS1 group (phosphorylation)
  MAPK8/MAPK9/MAPK10 -| IRS1 group (phosphorylation)
  CHUK/IKBKB/IKBKG -| IRS1 group (phosphorylation)
  MTOR -| the complex of ULK1/ULK2 + ATG13 + ATG101 (phosphorylation)
  the complex of BECN1 + PIK3R4 + PIK3C3 + ATG14 + NRBF2 -> 1-Phosphatidyl-1D-myo-inositol 3-phosphate
  1-Phosphatidyl-1D-myo-inositol 3-phosphate -> WIPI1/WIPI2
  ATG2A/ATG2B --- WIPI1/WIPI2

Genes:
  WNT2 (138377275): wingless-type MMTV integration site family, member 2 [K00182]
  WNT2B (138390127): wingless-type MMTV integration site family, member 2 [K00182]
  SDHA (138398396): succinate dehydrogenase (ubiquinone) flavoprotein subunit [K00234; EC 1.3.5.1]
  SDHB (138390477): succinate dehydrogenase (ubiquinone) iron-sulfur subunit [K00235; EC 1.3.5.1]
  SDHC (138389820): succinate dehydrogenase (ubiquinone) cytochrome b560 subunit [K00236]
  138398071: succinate dehydrogenase (ubiquinone) cytochrome b560 subunit [K00236]
  SDHD (138383826): succinate dehydrogenase (ubiquinone) membrane anchor subunit [K00237]
  WNT4 (138389217): wingless-type MMTV integration site family, member 4 [K00408]
  UQCRFS1 (138374369): ubiquinol-cytochrome c reductase iron-sulfur subunit [K00411; EC 7.1.1.8]
  CYC1 (138381562): ubiquinol-cytochrome c reductase cytochrome c1 subunit [K00413]
  UQCRC1 (138386877): ubiquinol-cytochrome c reductase core subunit 1 [K00414]
  UQCRC2 (138394647): ubiquinol-cytochrome c reductase core subunit 2 [K00415]
  UQCRH (138389491): ubiquinol-cytochrome c reductase subunit 6 [K00416]
  UQCRQ (138393030): ubiquinol-cytochrome c reductase subunit 8 [K00418]
  UQCR10 (138401547): ubiquinol-cytochrome c reductase subunit 9 [K00419]
  WNT5A (138386943): wingless-type MMTV integration site family, member 5 [K00444]
  WNT5B (138396994): wingless-type MMTV integration site family, member 5 [K00444]
  WNT6 (138382493): wingless-type MMTV integration site family, member 6 [K00445]
  WNT7A (138393252): wingless-type MMTV integration site family, member 7 [K00572]
  WNT7B (138396658): wingless-type MMTV integration site family, member 7 [K00572]
  PIK3C3 (138383316): phosphatidylinositol 3-kinase [K00914; EC 2.7.1.137]
  PIK3CA (138386476): phosphatidylinositol-4,5-bisphosphate 3-kinase catalytic subunit alpha/beta/delta [K00922; EC 2.7.1.153]
  PIK3CB (138386643): phosphatidylinositol-4,5-bisphosphate 3-kinase catalytic subunit alpha/beta/delta [K00922; EC 2.7.1.153]
  PIK3CD (138390436): phosphatidylinositol-4,5-bisphosphate 3-kinase catalytic subunit alpha/beta/delta [K00922; EC 2.7.1.153]
  LPL (138393580): lipoprotein lipase [K01059; EC 3.1.1.34]
  WNT10A (138382483): wingless-type MMTV integration site family, member 10 [K01357]
  WNT10B (138397120): wingless-type MMTV integration site family, member 10 [K01357]
  CAPN1 (138385345): calpain-1 [K01367; EC 3.4.22.52]
  WNT11 (138383987): wingless-type MMTV integration site family, member 11 [K01384]
  MME (138388011): neprilysin [K01389; EC 3.4.24.11]
  IDE (138376646): insulysin [K01408; EC 3.4.24.56]
  WNT16 (138377369): wingless-type MMTV integration site family, member 16 [K01558]
  APAF1 (138397488): apoptotic protease-activating factor [K02084]
  APC2 (138373822): adenomatosis polyposis coli protein [K02085]
  APC (138398198): adenomatosis polyposis coli protein [K02085]
  CDK5 (138377155): cyclin-dependent kinase 5 [K02090; EC 2.7.11.22]
  CTNNB1 (138388100): catenin beta 1 [K02105]
  ATP5PB (138390136): F-type H+-transporting ATPase subunit b [K02127]
  ATP5MC3 (138384983): F-type H+-transporting ATPase subunit c [K02128]
  ATP5MC1 (138391487): F-type H+-transporting ATPase subunit c [K02128]
  ATP5MC2 (138396393): F-type H+-transporting ATPase subunit c [K02128]
  ATP5F1A (138383461): F-type H+-transporting ATPase subunit alpha [K02132]
  ATP5F1B (138396668): F-type H+-transporting ATPase subunit beta [K02133; EC 7.1.2.2]
  ATP5F1D (138373895): F-type H+-transporting ATPase subunit delta [K02134]
  138385787: F-type H+-transporting ATPase subunit delta [K02134]
  138378269: LOW QUALITY PROTEIN: ATP synthase subunit gamma, mitochondrial-like [K02136]
  ATP5PO (138386106): F-type H+-transporting ATPase subunit O [K02137]
  ATP5PD (138391744): F-type H+-transporting ATPase subunit d [K02138]
  AXIN1 (138394785): axin 1 [K02157]
  BAD (138385370): Bcl-2-antagonist of cell death [K02158]
  DKK2 (138375520): dickkopf 1/2/4 [K02165]
  DKK1 (138376381): dickkopf 1/2/4 [K02165]
  DKK4 (138393828): dickkopf 1/2/4 [K02165]
  CASP3 (138399057): caspase 3 [K02187; EC 3.4.22.56]
  FZD2 (138391641): frizzled 2 [K02235]
  COX4I1 (138374015): cytochrome c oxidase subunit 4 [K02263]
  COX4I2 (138401193): cytochrome c oxidase subunit 4 [K02263]
  COX5A (138374462): cytochrome c oxidase subunit 5a [K02264]
  138396955: cytochrome c oxidase subunit 5B, mitochondrial [K02265]
  COX5B (138399885): cytochrome c oxidase subunit 5B, mitochondrial [K02265]
  COX6A2 (138394550): cytochrome c oxidase subunit 6a [K02266]
  COX6A1 (138401713): cytochrome c oxidase subunit 6a [K02266]
  COX6B1 (138374692): cytochrome c oxidase subunit 6b [K02267]
  COX6B2 (138375005): cytochrome c oxidase subunit 6b [K02267]
  COX6C (138381722): cytochrome c oxidase subunit 6c [K02268]
  COX7A1 (138374867): cytochrome c oxidase subunit 7a [K02270]
  COX7A2 (138395461): cytochrome c oxidase subunit 7a [K02270]
  COX7A2L (138399700): cytochrome c oxidase subunit 7a [K02270]
  COX7B (138378274): cytochrome c oxidase subunit 7b [K02271]
  COX7C (138398188): cytochrome c oxidase subunit 7c [K02272]
  COX8C (138380815): cytochrome c oxidase subunit 8 [K02273]
  FZD3 (138393701): frizzled 3 [K02329]
  DVL1 (138379591): segment polarity protein dishevelled [K02353]
  DVL3 (138387989): segment polarity protein dishevelled [K02353]
  DVL2 (138391883): segment polarity protein dishevelled [K02353]
  FZD4 (138385152): frizzled 4 [K02354]
  FADD (138385384): FAS-associated death domain protein [K02373]
  FZD8 (138375308): frizzled 5/8 [K02375]
  FZD5 (138392362): frizzled 5/8 [K02375]
  FZD6 (138381705): frizzled 6 [K02376]
  FZD1 (138376850): frizzled 1/7 [K02432]
  FZD7 (138383664): frizzled 1/7 [K02432]
  NFKB1 (138394013): nuclear factor NF-kappa-B p105 subunit [K02580]
  PIK3R2 (138388382): phosphoinositide-3-kinase regulatory subunit alpha/beta/delta [K02649]
  138390622: phosphoinositide-3-kinase regulatory subunit alpha/beta/delta [K02649]
  PIK3R1 (138398271): phosphoinositide-3-kinase regulatory subunit alpha/beta/delta [K02649]
  PSMA1 (138384252): 20S proteasome subunit alpha 6 [K02725; EC 3.4.25.1]
  PSMA2 (138377067): 20S proteasome subunit alpha 2 [K02726; EC 3.4.25.1]
  PSMA3 (138394940): 20S proteasome subunit alpha 7 [K02727; EC 3.4.25.1]
  PSMA4 (138374205): 20S proteasome subunit alpha 3 [K02728; EC 3.4.25.1]
  PSMA5 (138390170): 20S proteasome subunit alpha 5 [K02729; EC 3.4.25.1]
  PSMA6 (138394553): 20S proteasome subunit alpha 1 [K02730; EC 3.4.25.1]
  PSMA8 (138383352): 20S proteasome subunit alpha 4 [K02731; EC 3.4.25.1]
  PSMA7 (138400831): 20S proteasome subunit alpha 4 [K02731; EC 3.4.25.1]
  PSMB1 (138396069): 20S proteasome subunit beta 6 [K02732; EC 3.4.25.1]
  PSMB2 (138389356): 20S proteasome subunit beta 4 [K02734; EC 3.4.25.1]
  PSMB3 (138391519): 20S proteasome subunit beta 3 [K02735; EC 3.4.25.1]
  PSMB4 (138390011): 20S proteasome subunit beta 7 [K02736; EC 3.4.25.1]
  PSMB5 (138378138): 20S proteasome subunit beta 5 [K02737; EC 3.4.25.1]
  PSMB6 (138392549): 20S proteasome subunit beta 1 [K02738; EC 3.4.25.1]
  PSMB7 (138388490): 20S proteasome subunit beta 2 [K02739; EC 3.4.25.1]
  HRAS (138384729): GTPase HRas [K02833]
  FZD9 (138394421): frizzled 9/10 [K02842]
  FZD10 (138401746): frizzled 9/10 [K02842]
  PSMD2 (138387988): 26S proteasome regulatory subunit N1 [K03028]
  PSMD4 (138390832): 26S proteasome regulatory subunit N10 [K03029]
  PSMD14 (138385984): 26S proteasome regulatory subunit N11 [K03030]
  PSMD8 (138374302): 26S proteasome regulatory subunit N12 [K03031]
  PSMD1 (138385136): 26S proteasome regulatory subunit N2 [K03032]
  PSMD3 (138392105): 26S proteasome regulatory subunit N3 [K03033]
  PSMD12 (138391714): 26S proteasome regulatory subunit N5 [K03035]
  PSMD11 (138391353): 26S proteasome regulatory subunit N6 [K03036]
  PSMD6 (138386972): 26S proteasome regulatory subunit N7 [K03037]
  PSMD7 (138402109): 26S proteasome regulatory subunit N8 [K03038]
  PSMD13 (138385465): 26S proteasome regulatory subunit N9 [K03039]
  PSMC2 (138377363): 26S proteasome regulatory subunit T1 [K03061]
  PSMC1 (138380792): 26S proteasome regulatory subunit T2 [K03062]
  PSMC6 (138380132): 26S proteasome regulatory subunit T4 [K03064]
  PSMC3 (138384380): 26S proteasome regulatory subunit T5 [K03065]
  LRP5 (138385394): low density lipoprotein receptor-related protein 5/6 [K03068]
  LRP6 (138397178): low density lipoprotein receptor-related protein 5/6 [K03068]
  GSK3B (138387912): glycogen synthase kinase 3 beta [K03083; EC 2.7.11.26]
  FRAT2 (138376213): frequently rearranged in advanced T-cell lymphomas 2 [K03096]
  CSNK2B (138395041): casein kinase II subunit beta [K03115]
  TNF (138395379): tumor necrosis factor superfamily, member 2 [K03156]
  TNFRSF1A (138397212): tumor necrosis factor receptor superfamily member 1A [K03158]
  TRAF2 (138388576): TNF receptor-associated factor 2 [K03173; EC 2.3.2.27]
  WNT1 (138397380): wingless-type MMTV integration site family, member 1 [K03209]
  EIF2S1 (138380691): translation initiation factor 2 subunit 1 [K03237]
  138393376: calpain-2 [K03853; EC 3.4.22.53]
  NDUFS1 (138383269): NADH dehydrogenase (ubiquinone) Fe-S protein 1 [K03934; EC 7.1.1.2]
  NDUFS2 (138390748): NADH dehydrogenase (ubiquinone) Fe-S protein 2 [K03935; EC 7.1.1.2]
  NDUFS3 (138385276): NADH dehydrogenase (ubiquinone) Fe-S protein 3 [K03936; EC 7.1.1.2]
  NDUFS4 (138398183): NADH dehydrogenase (ubiquinone) Fe-S protein 4 [K03937]
  138375271: NADH dehydrogenase (ubiquinone) Fe-S protein 5 [K03938]
  NDUFS5 (138389399): NADH dehydrogenase (ubiquinone) Fe-S protein 5 [K03938]
  NDUFS6 (138397933): NADH dehydrogenase (ubiquinone) Fe-S protein 6 [K03939]
  NDUFS8 (138385399): NADH dehydrogenase (ubiquinone) Fe-S protein 8 [K03941; EC 7.1.1.2]
  NDUFV1 (138384675): NADH dehydrogenase (ubiquinone) flavoprotein 1 [K03942; EC 7.1.1.2]
  NDUFV2 (138383392): NADH dehydrogenase (ubiquinone) flavoprotein 2 [K03943; EC 7.1.1.2]
  NDUFV3 (138386062): NADH dehydrogenase (ubiquinone) flavoprotein 3 [K03944]
  NDUFA2 (138392915): NADH dehydrogenase (ubiquinone) 1 alpha subcomplex subunit 2 [K03946]
  NDUFA3 (138374853): NADH dehydrogenase (ubiquinone) 1 alpha subcomplex subunit 3 [K03947]
  NDUFA5 (138377231): NADH dehydrogenase (ubiquinone) 1 alpha subcomplex subunit 5 [K03949]
  NDUFA6 (138396914): NADH dehydrogenase (ubiquinone) 1 alpha subcomplex subunit 6 [K03950]
  NDUFA8 (138387534): NADH dehydrogenase (ubiquinone) 1 alpha subcomplex subunit 8 [K03952]
  NDUFA9 (138396528): NADH dehydrogenase (ubiquinone) 1 alpha subcomplex subunit 9 [K03953]
  NDUFA10 (138381317): NADH dehydrogenase (ubiquinone) 1 alpha subcomplex subunit 10 [K03954]
  138391321: NADH dehydrogenase (ubiquinone) 1 alpha/beta subcomplex 1, acyl-carrier protein [K03955]
  NDUFAB1 (138394237): NADH dehydrogenase (ubiquinone) 1 alpha/beta subcomplex 1, acyl-carrier protein [K03955]
  NDUFB1 (138380802): NADH dehydrogenase (ubiquinone) 1 beta subcomplex subunit 1 [K03957]
  NDUFB2 (138376849): NADH dehydrogenase (ubiquinone) 1 beta subcomplex subunit 2 [K03958]
  NDUFB3 (138383732): NADH dehydrogenase (ubiquinone) 1 beta subcomplex subunit 3 [K03959]
  NDUFB5 (138386469): NADH dehydrogenase (ubiquinone) 1 beta subcomplex subunit 5 [K03961]
  NDUFB7 (138389112): NADH dehydrogenase (ubiquinone) 1 beta subcomplex subunit 7 [K03963]
  138400334: NADH dehydrogenase (ubiquinone) 1 beta subcomplex subunit 7 [K03963]
  NDUFB8 (138376084): NADH dehydrogenase (ubiquinone) 1 beta subcomplex subunit 8 [K03964]
  NDUFB9 (138381640): NADH dehydrogenase (ubiquinone) 1 beta subcomplex subunit 9 [K03965]
  NDUFB10 (138394384): NADH dehydrogenase (ubiquinone) 1 beta subcomplex subunit 10 [K03966]
  NDUFC1 (138399160): NADH dehydrogenase (ubiquinone) 1 subunit C1 [K03967]
  NDUFC2 (138383972): NADH dehydrogenase (ubiquinone) 1 subunit C2 [K03968]
  CHRM1 (138384598): muscarinic acetylcholine receptor M1 [K04129]
  CHRM3 (138393492): muscarinic acetylcholine receptor M3 [K04131]
  CHRM5 (138377284): muscarinic acetylcholine receptor M5 [K04133]
  PPP3CB (138376633): serine/threonine-protein phosphatase 2B catalytic subunit [K04348; EC 3.1.3.16]
  PPP3CC (138393730): serine/threonine-protein phosphatase 2B catalytic subunit [K04348; EC 3.1.3.16]
  PPP3CA (138393934): serine/threonine-protein phosphatase 2B catalytic subunit [K04348; EC 3.1.3.16]
  BRAF (138377615): B-Raf proto-oncogene serine/threonine-protein kinase [K04365; EC 2.7.11.1]
  RAF1 (138392974): RAF proto-oncogene serine/threonine-protein kinase [K04366; EC 2.7.11.1]
  MAP2K1 (138392142): mitogen-activated protein kinase kinase 1 [K04368; EC 2.7.12.2]
  MAP2K2 (138390757): mitogen-activated protein kinase kinase 2 [K04369; EC 2.7.12.2]
  MAPK3 (138394041): mitogen-activated protein kinase 1/3 [K04371; EC 2.7.11.24]
  MAPK1 (138401920): mitogen-activated protein kinase 1/3 [K04371; EC 2.7.11.24]
  138376966: cyclic AMP-dependent transcription factor ATF-4 [K04374]
  ATF4 (138396412): cyclic AMP-dependent transcription factor ATF-4 [K04374]
  MAPT (138392184): microtubule-associated protein tau [K04380]
  AXIN2 (138391719): axin 2 [K04385]
  FAS (138376235): tumor necrosis factor receptor superfamily member 6 [K04390]
  CASP7 (138375974): caspase 7 [K04397; EC 3.4.22.60]
  CASP8 (138393775): caspase 8 [K04398; EC 3.4.22.61]
  CASP9 (138389168): caspase 9 [K04399; EC 3.4.22.62]
  MAP3K5 (138395142): mitogen-activated protein kinase kinase kinase 5 [K04426; EC 2.7.11.25]
  MAP2K7 (138390344): mitogen-activated protein kinase kinase 7 [K04431; EC 2.7.12.2]
  MAPK8 (138375976): mitogen-activated protein kinase 8/9/10 (c-Jun N-terminal kinase) [K04440; EC 2.7.11.24]
  MAPK9 (138383512): mitogen-activated protein kinase 8/9/10 (c-Jun N-terminal kinase) [K04440; EC 2.7.11.24]
  MAPK10 (138393970): mitogen-activated protein kinase 8/9/10 (c-Jun N-terminal kinase) [K04440; EC 2.7.11.24]
  DDIT3 (138396341): DNA damage-inducible transcript 3 [K04452]
  AKT2 (138374757): RAC serine/threonine-protein kinase [K04456; EC 2.7.11.1]
  AKT3 (138393399): RAC serine/threonine-protein kinase [K04456; EC 2.7.11.1]
  AKT1 (138396936): RAC serine/threonine-protein kinase [K04456; EC 2.7.11.1]
  CHUK (138376631): inhibitor of nuclear factor kappa-B kinase subunit alpha [K04467; EC 2.7.11.10]
  PSEN1 (138395639): presenilin 1 [K04505; EC 3.4.23.-]
  IL1B (138399932): interleukin 1 beta [K04519]
  APP (138387865): amyloid beta A4 protein [K04520]
  BACE1 (138385119): beta-site APP-cleaving enzyme 1 (memapsin 2) [K04521; EC 3.4.23.46]
  PSEN2 (138393389): presenilin 2 [K04522; EC 3.4.23.-]
  APOE (138375086): apolipoprotein E [K04524]
  INS (138385441): insulin [K04526]
  INSR (138390475): insulin receptor [K04527; EC 2.7.10.1]
  SNCA (138393952): alpha-synuclein [K04528]
  LRP1 (138397574): low-density lipoprotein receptor-related protein 1 (alpha-2-macroglobulin receptor) [K04550]
  GRM5 (138383938): metabotropic glutamate receptor 5 [K04604]
  GNAQ (138388349): guanine nucleotide-binding protein G(q) subunit alpha [K04634]
  BID (138396792): BH3 interacting domain death agonist [K04726]
  RELA (138385332): transcription factor p65 [K04735]
  138383871: caspase 12 [K04741; EC 3.4.22.-]
  138381522: nicotinic acetylcholine receptor alpha-7 [K04809]
  CACNA1C (138396282): voltage-dependent calcium channel L type alpha-1C [K04850]
  CACNA1D (138388235): voltage-dependent calcium channel L type alpha-1D [K04851]
  CACNA1F (138378301): voltage-dependent calcium channel L type alpha-1F [K04853]
  CACNA1S (138375738): voltage-dependent calcium channel L type alpha-1S [K04857]
  ITPR1 (138388265): inositol 1,4,5-triphosphate receptor type 1 [K04958]
  ITPR2 (138396937): inositol 1,4,5-triphosphate receptor type 2 [K04959]
  RYR3 (138398081): ryanodine receptor 3 [K04963]
  GRIN1 (138387699): glutamate receptor ionotropic, NMDA 1 [K05208]
  GRIN2A (138394311): glutamate receptor ionotropic, NMDA 2A [K05209]
  GRIN2D (138374536): glutamate receptor ionotropic, NMDA 2D [K05212]
  IL6 (138376969): interleukin 6 [K05405]
  CSF1 (138390898): macrophage colony-stimulating factor 1 [K05453]
  ATP2A3 (138391945): P-type Ca2+ transporter type 2A [K05853; EC 7.2.2.10]
  ATP2A1 (138394593): P-type Ca2+ transporter type 2A [K05853; EC 7.2.2.10]
  ATP2A2 (138401763): P-type Ca2+ transporter type 2A [K05853; EC 7.2.2.10]
  PLCB2 (138376942): phosphatidylinositol phospholipase C, beta [K05858; EC 3.1.4.11]
  PLCB3 (138385371): phosphatidylinositol phospholipase C, beta [K05858; EC 3.1.4.11]
  PLCB1 (138400531): phosphatidylinositol phospholipase C, beta [K05858; EC 3.1.4.11]
  PLCB4 (138400764): phosphatidylinositol phospholipase C, beta [K05858; EC 3.1.4.11]
  VDAC1 (138392876): voltage-dependent anion channel protein 1 [K05862]
  SLC25A6 (138377792): solute carrier family 25 (mitochondrial adenine nucleotide translocator), member 4/5/6/31 [K05863]
  SLC25A5 (138379146): solute carrier family 25 (mitochondrial adenine nucleotide translocator), member 4/5/6/31 [K05863]
  SLC25A4 (138398592): solute carrier family 25 (mitochondrial adenine nucleotide translocator), member 4/5/6/31 [K05863]
  SLC25A31 (138398893): solute carrier family 25 (mitochondrial adenine nucleotide translocator), member 4/5/6/31 [K05863]
  PPID (138398626): peptidyl-prolyl isomerase D [K05864; EC 5.2.1.8]
  ADAM17 (138400260): disintegrin and metalloproteinase domain-containing protein 17 [K06059; EC 3.4.24.86]
  PSENEN (138374448): presenilin enhancer 2 [K06170]
  NCSTN (138390755): nicastrin [K06171]
  APH1B (138375503): gamma-secretase subunit APH-1 [K06172]
  APH1A (138390851): gamma-secretase subunit APH-1 [K06172]
  PPP3R2 (138387451): serine/threonine-protein phosphatase 2B regulatory subunit [K06268]
  PPP3R1 (138399601): serine/threonine-protein phosphatase 2B regulatory subunit [K06268]
  ADRM1 (138401197): 26S proteasome regulatory subunit N13 [K06691]
  ADAM10 (138392554): disintegrin and metalloproteinase domain-containing protein 10 [K06704; EC 3.4.24.81]
  IRS2 (138382946): insulin receptor substrate 2 [K07187]
  MTOR (138390449): serine/threonine-protein kinase mTOR [K07203; EC 2.7.11.1]
  IKBKB (138393648): inhibitor of nuclear factor kappa-B kinase subunit beta [K07209; EC 2.7.11.10]
  IKBKG (138378585): inhibitor of nuclear factor kappa-B kinase subunit gamma [K07210]
  138401504: tubulin alpha-3 chain-like [K07374]
  138399114: tubulin beta-2A chain isoform X1 [K07375]
  BACE2 (138387819): beta-site APP-cleaving enzyme 2 (memapsin 1) [K07747; EC 3.4.23.45]
  KRAS (138397627): GTPase KRas [K07827]
  NRAS (138390105): GTPase NRas [K07828]
  NOX1 (138378379): NADPH oxidase 1 [K08008]
  ULK2 (138392428): serine/threonine-protein kinase ULK2 [K08269; EC 2.7.11.1]
  ATG13 (138385258): autophagy-related protein 13 [K08331]
  PIK3R4 (138386689): phosphoinositide-3-kinase, regulatory subunit 4 [K08333; EC 2.7.11.1]
  BECN1 (138391613): beclin [K08334]
  HSD17B10 (138377832): 3-hydroxyacyl-CoA dehydrogenase / 3-hydroxy-2-methylbutyryl-CoA dehydrogenase [K08683; EC 1.1.1.35, 1.1.1.178]
  ARAF (138379095): A-Raf proto-oncogene serine/threonine-protein kinase [K08845; EC 2.7.11.1]
  ERN1 (138392196): serine/threonine-protein kinase/endoribonuclease IRE1 [K08852; EC 2.7.11.1, 3.1.26.-]
  EIF2AK3 (138399541): eukaryotic translation initiation factor 2-alpha kinase 3 [K08860; EC 2.7.11.1]
  CSNK1A1L (138382468): casein kinase 1, alpha [K08957; EC 2.7.11.1]
  CSNK1A1 (138392971): casein kinase 1, alpha [K08957; EC 2.7.11.1]
  XBP1 (138401566): X box-binding protein 1 [K09027]
  ATF6 (138390740): cyclic AMP-dependent transcription factor ATF-6 alpha [K09054]
  PPIF (138376305): peptidyl-prolyl isomerase F (cyclophilin D) [K09565; EC 5.2.1.8]
  KIF5C (138374641): kinesin family member 5 (plus-end-directed kinesin ATPase) [K10396; EC 5.6.1.3]
  KIF5B (138375246): kinesin family member 5 (plus-end-directed kinesin ATPase) [K10396; EC 5.6.1.3]
  KIF5A (138396475): kinesin family member 5 (plus-end-directed kinesin ATPase) [K10396; EC 5.6.1.3]
  KLC3 (138374986): kinesin light chain [K10407]
  KLC2 (138385423): kinesin light chain [K10407]
  KLC4 (138395739): kinesin light chain [K10407]
  KLC1 (138396733): kinesin light chain [K10407]
  SEM1 (138377311): 26 proteasome complex subunit DSS1 [K10881]
  NDUFB11 (138378164): NADH dehydrogenase (ubiquinone) 1 beta subcomplex subunit 11 [K11351]
  NDUFA12 (138396748): NADH dehydrogenase (ubiquinone) 1 alpha subcomplex subunit 12 [K11352]
  NDUFA13 (138399747): NADH dehydrogenase (ubiquinone) 1 alpha subcomplex subunit 13 [K11353]
  CDK5R1 (138391354): cyclin-dependent kinase 5 activator 1 [K11716]
  PTGS2 (138375667): prostaglandin-endoperoxide synthase 2 [K11987; EC 1.14.99.1]
  NOS1 (138401873): nitric-oxide synthase, brain [K13240; EC 1.14.13.39]
  NOS2 (138391341): nitric-oxide synthase, inducible [K13241; EC 1.14.13.39]
  SLC39A2 (138377893): solute carrier family 39 (zinc transporter), member 1/2/3 [K14709]
  SLC39A1 (138389958): solute carrier family 39 (zinc transporter), member 1/2/3 [K14709]
  SLC39A3 (138402086): solute carrier family 39 (zinc transporter), member 1/2/3 [K14709]
  SLC39A4 (138381978): solute carrier family 39 (zinc transporter), member 4 [K14710]
  SLC39A5 (138397145): solute carrier family 39 (zinc transporter), member 5 [K14711]
  SLC39A6 (138383324): solute carrier family 39 (zinc transporter), member 6 [K14712]
  SLC39A7 (138395867): solute carrier family 39 (zinc transporter), member 7 [K14713]
  SLC39A8 (138393932): solute carrier family 39 (zinc transporter), member 8 [K14714]
  SLC39A9 (138395452): solute carrier family 39 (zinc transporter), member 9 [K14715]
  SLC39A10 (138383945): solute carrier family 39 (zinc transporter), member 10 [K14716]
  VDAC2 (138376662): voltage-dependent anion channel protein 2 [K15040]
  VDAC3 (138393813): voltage-dependent anion channel protein 3 [K15041]
  IRS1 (138387509): insulin receptor substrate 1 [K16172]
  EIF2AK2 (138399549): eukaryotic translation initiation factor 2-alpha kinase 2 [K16195; EC 2.7.11.1]
  138394606: insulin receptor substrate 3 [K17445]
  IRS4 (138379101): insulin receptor substrate 4 [K17446]
  ATG14 (138380433): beclin 1-associated autophagy-related key regulator [K17889]
  ATG2A (138385357): autophagy-related protein 2 [K17906]
  ATG2B (138396315): autophagy-related protein 2 [K17906]
  WIPI1 (138392207): autophagy-related protein 18 [K17908]
  WIPI2 (138394544): autophagy-related protein 18 [K17908]
  AGER (138395837): receptor for advanced glycosylation end products [K19722]
  ATG101 (138396601): autophagy-related protein 101 [K19730]
  RTN4 (138400279): reticulon-4 [K20720]
  RTN3 (138385375): reticulon-3 [K20723]
  MCU (138376245): calcium uniporter protein, mitochondrial [K20858]
  NRBF2 (138376116): nuclear receptor-binding factor 2 [K21246]
  ULK1 (138401796): serine/threonine-protein kinase ULK1 [K21357; EC 2.7.11.1]
  CYBB (138377805): NADPH oxidase 2 [K21421; EC 1.-.-.-]
  NOX4 (138384815): NADPH oxidase 4 [K21423; EC 1.6.3.-]
